Thiamine diphosphate biosynthesis in Paenibacillus endophyticus

Class: Cofactor biosynthesis. Proteins placed by automatic annotation (unreviewed entries).

Sub-pathway: thiamine phosphate from 4-amino-2-methyl-5-diphosphomethylpyrimidine and 4-methyl-5-(2-phosphoethyl)-thiazole
Step 1 of 1: thiamine phosphate synthase (EC 2.5.1.3). Genes: thiE (FHS16_004368, A0A7W5GBX8)
  2-(2-carboxy-4-methylthiazol-5-yl)ethyl phosphate + 4-amino-2-methyl-5-(diphosphooxymethyl)pyrimidine + 2 H(+) = thiamine phosphate + CO2 + diphosphate [RHEA:47848]
  4-methyl-5-(2-phosphooxyethyl)-thiazole + 4-amino-2-methyl-5-(diphosphooxymethyl)pyrimidine + H(+) = thiamine phosphate + diphosphate [RHEA:22328]
  2-[(2R,5Z)-2-carboxy-4-methylthiazol-5(2H)-ylidene]ethyl phosphate + 4-amino-2-methyl-5-(diphosphooxymethyl)pyrimidine + 2 H(+) = thiamine phosphate + CO2 + diphosphate [RHEA:47844]

Sub-pathway: thiamine diphosphate from thiamine phosphate
Step 1 of 1: thiamine-phosphate kinase (EC 2.7.4.16). Genes: thiL (FHS16_002462, A0A7W5GAW9)
  thiamine phosphate + ATP = thiamine diphosphate + ADP [RHEA:15913]

Not placed at a step:
Member: glycine oxidase (EC 1.4.3.19). Genes: FHS16_004365 (A0A7W5GCA7)
  glycine + O2 + H2O = glyoxylate + H2O2 + NH4(+) [RHEA:11532]
Member: tRNA uracil 4-sulfurtransferase (EC 2.8.1.4). Genes: thiI (FHS16_003052, A0A7W5GB44)
  [ThiI sulfur-carrier protein]-S-sulfanyl-L-cysteine + a uridine in tRNA + 2 reduced [2Fe-2S]-[ferredoxin] + ATP + H(+) = [ThiI sulfur-carrier protein]-L-cysteine + a 4-thiouridine in tRNA + 2 oxidized [2Fe-2S]-[ferredoxin] + AMP + diphosphate [RHEA:24176]
  [ThiS sulfur-carrier protein]-C-terminal Gly-Gly-AMP + S-sulfanyl-L-cysteinyl-[cysteine desulfurase] + AH2 = [ThiS sulfur-carrier protein]-C-terminal-Gly-aminoethanethioate + L-cysteinyl-[cysteine desulfurase] + A + AMP + 2 H(+) [RHEA:43340]
Member: phosphomethylpyrimidine synthase (EC 4.1.99.17). Genes: thiC (FHS16_005082, A0A7W5CC44)
  5-amino-1-(5-phospho-beta-D-ribosyl)imidazole + S-adenosyl-L-methionine = 4-amino-2-methyl-5-(phosphooxymethyl)pyrimidine + CO + 5'-deoxyadenosine + formate + L-methionine + 3 H(+) [RHEA:24840]
Member: thiazole synthase (EC 2.8.1.10). Genes: thiG (FHS16_004366, A0A7W5GBE5)
  [ThiS sulfur-carrier protein]-C-terminal-Gly-aminoethanethioate + 2-iminoacetate + 1-deoxy-D-xylulose 5-phosphate = [ThiS sulfur-carrier protein]-C-terminal Gly-Gly + 2-[(2R,5Z)-2-carboxy-4-methylthiazol-5(2H)-ylidene]ethyl phosphate + 2 H2O + H(+) [RHEA:26297]
Member: aminopyrimidine aminohydrolase (EC 3.5.99.2). Genes: FHS16_004373 (A0A7W5CAS0)
  4-amino-5-aminomethyl-2-methylpyrimidine + H2O = 4-amino-5-hydroxymethyl-2-methylpyrimidine + NH4(+) [RHEA:31799]
  thiamine + H2O = 5-(2-hydroxyethyl)-4-methylthiazole + 4-amino-5-hydroxymethyl-2-methylpyrimidine + H(+) [RHEA:17509]
